Butanoate metabolism in Jeotgalibaca dankookensis

Class: Lipid metabolism. Proteins placed by automatic annotation (unreviewed entries).

Other members. Genes: mmgB (BW727_101413, A0A1S6IQM2)
